GMP biosynthesis in Candidatus Marinarcus aquaticus

Class: Purine metabolism. Proteins placed by automatic annotation (unreviewed entries).

Sub-pathway: GMP from XMP (L-Gln route)
Step 1 of 1: GMP synthase (glutamine-hydrolyzing) (EC 6.3.5.2). Genes: guaA (CRV04_03155, A0A4Q0XRD2)
  XMP + L-glutamine + ATP + H2O = GMP + L-glutamate + AMP + diphosphate + 2 H(+) [RHEA:11680]
